# Influenza A - Phaenicophaeus curvirostris (chestnut-breasted malkoha)
KEGG pathway pcur05164
Organism: Phaenicophaeus curvirostris (chestnut-breasted malkoha) (Eukaryotes > Animals > Birds > other Neoaves)
The steps and any description are KEGG's general ones. This genome's genes are matched to them by orthology.
Only part of this genome's gene assignments is listed here.
Class: Human Diseases > Infectious disease: viral

Influenza is a contagious respiratory disease caused by influenza virus infection. Influenza A virus is responsible for both annual seasonal epidemics and periodic worldwide pandemics. Novel strains that cause pandemics arise from avian influenza virus by genetic reassortment among influenza viruses and two surface glycoproteins HA and NA form the basis of serologically distinct virus types. The innate immune system recognizes invaded virus through multiple mechanisms. Viral non-structural NS1 protein is a multifunctional virulence factor that interfere IFN-mediated antiviral response. It inhibits IFN production by blocking activation of transcription factors such as NF-kappa B and IRF3. NS1 further inhibits the activation of IFN-induced antiviral genes. PB1-F2 protein is another virulence factor that induce apoptosis of infected cells, which results in life-threatening bronchiolitis.

Interactions and regulation (reference wiring, genes placed by orthology):
DNAJB1 inhibits DNAJC3.
CHUK/IKBKB phosphorylates NFKBIA.
NFKBIA dissociates from NFKB1.
NFKB1 induces expression of 138731493 [IL1B], IL6, IL12B/138719652 [IL12B] and 138729527 [CCL5].
MYD88 activates IRAK4.
IRAK4 activates CHUK/IKBKB and CHUK.
TRAF3 activates TBK1.
JAK1/138734058 [TYK2] activates STAT1 by phosphorylation.
JAK1/JAK2 activates STAT1 by phosphorylation.
SOCS3 inhibits STAT1.
PIK3R3 group (PIK3R3, PIK3R2, PIK3R1, PIK3CA, PIK3CB, PIK3CD) activates Phosphatidylinositol-3,4,5-trisphosphate.
Phosphatidylinositol-3,4,5-trisphosphate activates AKT3/AKT1/138734724 [AKT].
RSAD2 inhibits FDPS.
TRADD activates CASP8.
CASP8 activates BID and CASP3.
BID activates BAK1.
BAK1 activates CYCS.
CYCS activates CASP9.
CASP9 activates CASP3.
APAF1 activates CASP9.
PRKCA indirectly activates RAF1.
RAF1 activates MAP2K1/MAP2K2 by phosphorylation.
MAP2K1/MAP2K2 activates MAPK1 by phosphorylation.

Genes:
FDPS (138732279): farnesyl diphosphate synthase [K00787; EC 2.5.1.1, 2.5.1.10]
PIK3CA (138724704): phosphatidylinositol-4,5-bisphosphate 3-kinase catalytic subunit alpha/beta/delta [K00922; EC 2.7.1.153]
PIK3CB (138724960): phosphatidylinositol-4,5-bisphosphate 3-kinase catalytic subunit alpha/beta/delta [K00922; EC 2.7.1.153]
PIK3CD (138729995): phosphatidylinositol-4,5-bisphosphate 3-kinase catalytic subunit alpha/beta/delta [K00922; EC 2.7.1.153]
RNASEL (138723526): ribonuclease L [K01165]
APAF1 (138718514): apoptotic protease-activating factor [K02084]
CDK6 (138721982): cyclin-dependent kinase 6 [K02091; EC 2.7.11.22]
CASP3 (138720111): caspase 3 [K02187; EC 3.4.22.56]
NFKB1 (138719952): nuclear factor NF-kappa-B p105 subunit [K02580]
PIK3R3 (138723687): phosphoinositide-3-kinase regulatory subunit alpha/beta/delta [K02649]
PIK3R2 (138731824): phosphoinositide-3-kinase regulatory subunit alpha/beta/delta [K02649]
PIK3R1 (138733511): phosphoinositide-3-kinase regulatory subunit alpha/beta/delta [K02649]
PRKCA (138728871): classical protein kinase C alpha type [K02677; EC 2.7.11.13]
138725648: tumor necrosis factor receptor superfamily member 1A [K03158]
TRADD (138726482): tumor necrosis factor receptor type 1-associated DEATH domain protein [K03171]
TRAF3 (138721583): TNF receptor-associated factor 3 [K03174]
EIF2S1 (138721272): translation initiation factor 2 subunit 1 [K03237]
RAF1 (138725107): RAF proto-oncogene serine/threonine-protein kinase [K04366; EC 2.7.11.1]
MAP2K1 (138725519): mitogen-activated protein kinase kinase 1 [K04368; EC 2.7.12.2]
MAP2K2 (138731877): mitogen-activated protein kinase kinase 2 [K04369; EC 2.7.12.2]
MAPK1 (138727869): mitogen-activated protein kinase 1/3 [K04371; EC 2.7.11.24]
FASLG (138723139): tumor necrosis factor ligand superfamily member 6 [K04389]
CASP8 (138722527): caspase 8 [K04398; EC 3.4.22.61]
CASP9 (138730107): caspase 9 [K04399; EC 3.4.22.62]
JAK2 (138733747): Janus kinase 2 [K04447; EC 2.7.10.2]
AKT3 (138718144): RAC serine/threonine-protein kinase [K04456; EC 2.7.11.1]
AKT1 (138721626): RAC serine/threonine-protein kinase [K04456; EC 2.7.11.1]
138734724: RAC serine/threonine-protein kinase [K04456; EC 2.7.11.1]
CHUK (138724008): inhibitor of nuclear factor kappa-B kinase subunit alpha [K04467; EC 2.7.11.10]
EP300 (138719323): E1A/CREB-binding protein [K04498; EC 2.3.1.48]
CREBBP (138727538): E1A/CREB-binding protein [K04498; EC 2.3.1.48]
138731493: interleukin 1 beta [K04519]
IFNG (138716599): interferon gamma [K04687]
SOCS3 (138728880): suppressor of cytokine signaling 3 [K04696]
TNFSF10 (138724520): tumor necrosis factor ligand superfamily member 10 [K04721]
BID (138722663): BH3 interacting domain death agonist [K04726]
MYD88 (138721805): myeloid differentiation primary response protein MyD88 [K04729]
IRAK4 (138717941): interleukin-1 receptor-associated kinase 4 [K04733; EC 2.7.11.1]
NFKBIA (138721407): NF-kappa-B inhibitor alpha [K04734]
TLR3 (138720099): toll-like receptor 3 [K05401]
IL6 (138721712): interleukin 6 [K05405]
TBK1 (138718588): TANK-binding kinase 1 [K05410; EC 2.7.11.10]
138719652: interleukin 12B [K05425]
IL12B (138727029): interleukin 12B [K05425]
IL18 (138730879): interleukin 18 [K05482]
138725623: actin beta/gamma 1 [K05692]
ACTB (138727791): actin beta/gamma 1 [K05692]
ACTG1 (138728678): actin beta/gamma 1 [K05692]
VDAC1 (138727243): voltage-dependent anion channel protein 1 [K05862]
SLC25A4 (138720109): solute carrier family 25 (mitochondrial adenine nucleotide translocator), member 4/5/6/31 [K05863]
SLC25A5 (138726172): solute carrier family 25 (mitochondrial adenine nucleotide translocator), member 4/5/6/31 [K05863]
SLC25A6 (138730408): solute carrier family 25 (mitochondrial adenine nucleotide translocator), member 4/5/6/31 [K05863]
IKBKB (138731441): inhibitor of nuclear factor kappa-B kinase subunit beta [K07209; EC 2.7.11.10]
RAB11A (138725505): Ras-related protein Rab-11A [K07904]
138732299: Ras-related protein Rab-11A [K07904]
CIITA (138727534): MHC class II transactivator [K08060; EC 2.7.11.1]
CYCS (138722275): cytochrome c [K08738]
DNAJB1 (138734044): DnaJ homolog subfamily B member 1 [K09507]
DNAJC3 (138732208): DnaJ homolog subfamily C member 3 [K09523]
TMPRSS2 (138728734): transmembrane protease serine 2 [K09633; EC 3.4.21.122]
TMPRSS4 (138730822): transmembrane protease serine 4 [K09635; EC 3.4.21.-]
CCND3 (138730717): G1/S-specific cyclin-D3 [K10152]
TRIM25 (138729064): tripartite motif-containing protein 25 [K10652; EC 2.3.2.27]
JAK1 (138723051): Janus kinase 1 [K11217; EC 2.7.10.2]
138734058: non-receptor tyrosine-protein kinase TYK2 [K11219; EC 2.7.10.2]
STAT1 (138722501): signal transducer and activator of transcription 1 [K11220]
138729527: C-C motif chemokine 5 [K12499]
IFIH1 (138722720): interferon-induced helicase C domain-containing protein 1 [K12647; EC 5.6.2.6]
NLRX1 (138730799): NLR family member X1 [K12653]
ADAR (138732226): double-stranded RNA-specific adenosine deaminase [K12968; EC 3.5.4.37]
BAK1 (138730640): Bcl-2 homologous antagonist/killer [K14021]
NXT2 (138726075): NTF2-related export protein 1/2 [K14285]
XPO1 (138717005): exportin-1 [K14290]
PABPN1 (138732571): polyadenylate-binding protein 2 [K14396]
CPSF4 (138727707): cleavage and polyadenylation specificity factor subunit 4 [K14404]
CPSF4L (138729061): cleavage and polyadenylation specificity factor subunit 4 [K14404]
KPNA5 (138717856): importin subunit alpha-6/7 [K15042]
KPNA6 (138730359): importin subunit alpha-6/7 [K15042]
KPNA7 (138727363): importin subunit alpha-1/8 [K15043]
KPNA2 (138729066): importin subunit alpha-1/8 [K15043]
RSAD2 (138717430): radical S-adenosyl methionine domain-containing protein 2 [K15045]
PRKCB (138727509): classical protein kinase C beta type [K19662; EC 2.7.11.13]
KPNA1 (138725425): importin subunit alpha-5 [K23940]
